Organism: Oryza sativa Japonica Group
Source: MapMan bin assignment (MapMan store resource 541)

Genes assigned to this bin (1):
- LOC4331643 (GCN5-related N-acetyltransferase 8)

MapMan bin: Polyamine metabolism > polyamine conjugation > polyamine N-acetyltransferase (NATA)
Identifier: 8.4.3
Parent bin: Polyamine metabolism > polyamine conjugation
